L-glutamate degradation via mesaconate pathway in Porphyromonas levii

Class: Amino-acid degradation. Proteins placed by automatic annotation (unreviewed entries).

Sub-pathway: acetate and pyruvate from L-glutamate
Step 1 of 4: methylaspartate mutase (EC 5.4.99.1). Genes: glmS (E4P47_03295, A0A4Y8WQ59), glmE (E4P47_03305, A0A4Y8WQ69)
  (2S,3S)-3-methyl-L-aspartate = L-glutamate [RHEA:12857]
Step 2 of 4: methylaspartate ammonia-lyase (EC 4.3.1.2). Genes: E4P47_03310 (A0A4Y8WQQ5)
  (2S,3S)-3-methyl-L-aspartate = mesaconate + NH4(+) [RHEA:12829]
